Phosphatidylethanolamine biosynthesis in Streptomyces yokosukanensis

Class: Phospholipid metabolism. Proteins placed by automatic annotation (unreviewed entries).

Sub-pathway: phosphatidylethanolamine from CDP-diacylglycerol
Step 2 of 2: phosphatidylserine decarboxylase (EC 4.1.1.65). Genes: psd (AQI95_23615, A0A101P225)
  a 1,2-diacyl-sn-glycero-3-phospho-L-serine + H(+) = a 1,2-diacyl-sn-glycero-3-phosphoethanolamine + CO2 [RHEA:20828]
